S-adenosyl-L-methionine biosynthesis in Thiorhodococcus drewsii AZ1

Class: Amino-acid biosynthesis. Proteins placed by automatic annotation (unreviewed entries).

Sub-pathway: S-adenosyl-L-methionine from L-methionine
Step 1 of 1: methionine adenosyltransferase (EC 2.5.1.6). Genes: metK (ThidrDRAFT_3055, G2E442)
  L-methionine + ATP + H2O = S-adenosyl-L-methionine + phosphate + diphosphate [RHEA:21080]
